Organism: Burkholderia latens. Proteins placed by automatic annotation (unreviewed entries).

Sub-pathway: glycolate from 2-phosphoglycolate
Step 1 of 1: phosphoglycolate phosphatase (EC 3.1.3.18). Genes: F7R21_15240 (A0A6H9SMD8)
  2-phosphoglycolate + H2O = glycolate + phosphate [RHEA:14369]

Pathway: glycolate biosynthesis (organic acid metabolism) in Burkholderia latens.
